# Mycolic acid biosynthesis - Bifidobacterium asteroides
KEGG pathway bast00074
Organism: Bifidobacterium asteroides (Prokaryotes > Bacteria > Actinomycetota > Bifidobacterium)
Derived from the reference map by orthology, which does not show that the pathway is active here.
Class: Metabolism > Lipid metabolism

Mycolic acids are alpha-alkyl, beta-hydroxy long-chain fatty acids, which are essential components of the cell walls of mycobacteria and related bacteria such as Nocardia and Rhodococcus. The structures of mycolic acids are composed of a meromycolic chain and an alpha-branch. Functional groups and carbon chain lengths vary depending on the genus, species and strain levels of bacteria. Corynebacteria also synthesize mycolic acids, called corynomycolic acids, which are shorter and less modified than mycobacterial mycolic acids. In mycobacteria, the biosynthetic pathway starts with de novo synthesis and elongation of fatty acids by FAS I and FAS II, respectively. FAS II products undergo further elongation, desaturation and modification to produce meromycolic acids, while carboxylation of very-long-chain acyl-CoA further elongated by FAS I yields carboxyacyl-CoA (alpha-branch). Mycolic beta-ketoester formed by condensation of the activated meromycolic chain and the carboxylated acyl chain, upon reduction, leads to the mature mycolate, TMM (trehalose monomycolate). Mycolyltransferase (Ag85) then catalyzes the transfer of a mycolate from TMM to the cell wall arabinogalactan and to other TMMs to form mAGP and TDM (trehalose dimycolate), respectively.

## Reactions
  Acetyl-CoA => Malonyl-CoA. ATP + Acetyl-CoA + HCO3- <=> ADP + Orthophosphate + Malonyl-CoA (R00742, EC 6.4.1.2). Catalysed by acetyl-CoA/propionyl-CoA/long-chain acyl-CoA carboxylase, biotin carboxylase, biotin carboxyl carrier protein: BAST_1441.
  Malonyl-CoA + Acyl-carrier protein => Malonyl-[acyl-carrier protein]. Malonyl-CoA + Acyl-carrier protein <=> CoA + Malonyl-[acyl-carrier protein] (R01626, EC 2.3.1.-). Catalysed by fatty acid synthase, bacteria type: BAST_1439.
  Very-long-chain acyl-CoA => Very-long-chain alpha-carboxyacyl-CoA. ATP + Very-long-chain acyl-CoA + HCO3- <=> ADP + Orthophosphate + Very-long-chain alpha-carboxyacyl-CoA (R13256, EC 6.4.1.-). Catalysed by acetyl-CoA/propionyl-CoA/long-chain acyl-CoA carboxylase, biotin carboxylase, biotin carboxyl carrier protein: BAST_1441.
  Apo-[acyl-carrier protein] => Acyl-carrier protein. CoA + Apo-[acyl-carrier protein] <=> Adenosine 3',5'-bisphosphate + Acyl-carrier protein (R01625, EC 2.7.8.7). Catalysed by holo-[acyl-carrier protein] synthase: BAST_1437.

## Compounds on the reference map, across all species
Acetyl-CoA; D-Glucose; Malonyl-CoA; Acyl-carrier protein; alpha,alpha-Trehalose; Malonyl-[acyl-carrier protein]; Long-chain acyl-CoA; Apo-[acyl-carrier protein]; Long-chain acyl-[acyl-carrier protein]; Very-long-chain acyl-CoA; Glucose monomycolate; Very-long-chain alpha-carboxyacyl-CoA; Long-chain 3-oxoacyl-[acyl-carrier protein]; Long-chain (3R)-3-hydroxyacyl-[acyl-carrier protein]; Long-chain trans-2-enoyl-[acyl-carrier protein]; Very-long-chain acyl-[acyl-carrier protein]; Very-long-chain 3-oxoacyl-[acyl-carrier protein]; Very-long-chain (3R)-3-hydroxyacyl-[acyl-carrier protein]; Very-long-chain trans-2-enoyl-[acyl-carrier protein]; Ultra-long-chain mono-unsaturated acyl-[acyl-carrier protein]; Ultra-long-chain mono-unsaturated 3-oxo-fatty acyl-[acyl-carrier protein]; Ultra-long-chain mono-unsaturated (3R)-3-hydroxyacyl-[acyl-carrier protein]; Ultra-long-chain mono-unsaturated trans-2-enoyl-[acyl-carrier protein]; Ultra-long-chain di-unsaturated acyl-[acyl-carrier protein]; Ultra-long-chain di-unsaturated 3-oxo-fatty acyl-[acyl-carrier protein]; Ultra-long-chain di-unsaturated (3R)-3-hydroxyacyl-[acyl-carrier protein]; Ultra-long-chain di-unsaturated trans-2-enoyl-[acyl-carrier protein]; Meromycolic acid; Meromycoloyl-[acp Pks13]; Trehalose mycolic-beta-ketoester; Trehalose monomycolate; Trehalose dimycolate; Mycolic acid; mAGP

## Related pathways
  Fatty acid biosynthesis; Starch and sucrose metabolism; Arabinogalactan biosynthesis - Mycobacterium
